Organism: Neobacillus cucumis. Proteins placed by automatic annotation (unreviewed entries).

Member: fructose-bisphosphatase (EC 3.1.3.11). Genes: fbp (CVD27_19920, A0A2N5HA81)
  beta-D-fructose 1,6-bisphosphate + H2O = beta-D-fructose 6-phosphate + phosphate [RHEA:11064]
Member: glucose-6-phosphate isomerase (EC 5.3.1.9). Genes: pgi (CVD27_12930, A0A2N5HEN7)
  alpha-D-glucose 6-phosphate = beta-D-fructose 6-phosphate [RHEA:11816]
Member: triose-phosphate isomerase (EC 5.3.1.1). Genes: tpiA (CVD27_06720, A0A2N5HN41)
  D-glyceraldehyde 3-phosphate = dihydroxyacetone phosphate [RHEA:18585]
Member: phosphoenolpyruvate carboxykinase (ATP) (EC 4.1.1.49). Genes: pckA (CVD27_22130, A0A2N5H909)
  oxaloacetate + ATP = phosphoenolpyruvate + ADP + CO2 [RHEA:18617]
Member: L-serine ammonia-lyase (EC 4.3.1.17). Genes: sdaAB (CVD27_08195, A0A2N5HLY1)
  L-serine = pyruvate + NH4(+) [RHEA:19169]

Pathway: gluconeogenesis (carbohydrate biosynthesis) in Neobacillus cucumis.
